MapMan bin: Cell wall organisation > hemicellulose > xyloglucan > biosynthesis > 1,2-beta-galactosyltransferase (MUR3)
Species: Triticum aestivum
Database: MapMan bin assignment (PLAZA 5.0)
Identifier: 21.2.1.1.3
Parent bin: Cell wall organisation > hemicellulose > xyloglucan > biosynthesis

Genes assigned to this bin (3):
- TraesCS4A03G1014600
- LOC123098756 (xyloglucan galactosyltransferase KATAMARI1 homolog)
- LOC123093476 (xyloglucan galactosyltransferase KATAMARI1 homolog)
